A KEGG organism pathway
Organism: Coxiella mudrowiae (Prokaryotes > Bacteria > other Gammaproteobacteria > Coxiella)
Derived from the reference map by orthology, which does not show that the pathway is active here.

[Reactions]
- Acyl phosphate + sn-Glycerol 3-phosphate => 1-Acyl-sn-glycerol 3-phosphate. Acyl phosphate + sn-Glycerol 3-phosphate <=> 1-Acyl-sn-glycerol 3-phosphate + Orthophosphate (R12241, EC 2.3.1.275). Catalysed by acyl phosphate:glycerol-3-phosphate acyltransferase: plsY (CleRT_08070).
- Acyl-[acyl-carrier protein] => Acyl phosphate. Acyl-[acyl-carrier protein] + Orthophosphate <=> Acyl phosphate + Acyl-carrier protein (R12240, EC 2.3.1.274). Catalysed by phosphate acyltransferase: plsX (CleRT_07150).

This pathway is Glycerolipid metabolism - Coxiella mudrowiae.
KEGG pathway cey00561
Class: Metabolism > Lipid metabolism
